Organism: Oryza sativa Kitaake
Source: MapMan bin assignment (PLAZA 5.0)

Genes assigned to this bin (1):
- OsKitaake07g209600

MapMan bin: Protein homeostasis > ubiquitin-proteasome system > ubiquitin-fold protein conjugation > SUMO conjugation (sumoylation) > SUMO activating E1 heterodimer > large component SAE2
Identifier: 19.2.2.2.2.2
Parent bin: Protein homeostasis > ubiquitin-proteasome system > ubiquitin-fold protein conjugation > SUMO conjugation (sumoylation) > SUMO activating E1 heterodimer
